EMBL GEMs Francisella halioticida DSM 23729: Cofactor and Prosthetic Group Biosynthesis
Organism: Francisella halioticida DSM 23729
125 reactions and 90 genes.
The model file names no subsystems; reactions are grouped by the subsystem or pathway that their identifiers have in BiGG, VMH, KEGG or MetaCyc, so a group may be only a fragment of its pathway.

1. 4-amino-4-deoxychorismate synthase (ADCS), EC 2.6.1.85
   Chorismate + L-Glutamine → 4-amino-4-deoxychorismate + L-Glutamate  (cytosol)
   Genes: WP_088772775.1

2. 4-aminobenzoate synthase (ADCL), EC 4.1.3.38
   4-amino-4-deoxychorismate → 4-Aminobenzoate + H+ + Pyruvate  (cytosol)
   Genes: WP_088772775.1

3. Dihydropteroate synthase (DHPS2), EC 2.5.1.15
   4-Aminobenzoate + 6-hydroxymethyl-dihydropterin pyrophosphate → Dihydropteroate + Diphosphate  (cytosol)
   Genes: WP_088772777.1

4. Dihydrofolate synthase (DHFS), EC 6.3.2.17
   ATP + Dihydropteroate + L-Glutamate → ADP + 7,8-Dihydrofolate + H+ + Phosphate  (cytosol)
   Genes: WP_088771964.1

5. Dihydrofolate reductase (DHFR), EC 1.5.1.3
   7,8-Dihydrofolate + H+ + NADPH ⇌ NADP+ + 5,6,7,8-Tetrahydrofolate  (cytosol)
   Genes: WP_088771908.1

6. 1-deoxy-D-xylulose 5-phosphate synthase (DXPS), EC 2.2.1.7
   Glyceraldehyde 3-phosphate + H+ + Pyruvate → CO2 + 1-deoxy-D-xylulose 5-phosphate  (cytosol)
   Genes: WP_088772507.1

7. 1-deoxy-D-xylulose reductoisomerase (DXPRIi), EC 1.1.1.267
   1-deoxy-D-xylulose 5-phosphate + H+ + NADPH → 2-C-methyl-D-erythritol 4-phosphate + NADP+  (cytosol)
   Genes: WP_088773062.1

8. 2-C-methyl-D-erythritol 4-phosphate cytidylyltransferase (MEPCT), EC 2.7.7.60
   2-C-methyl-D-erythritol 4-phosphate + CTP + H+ → 4-(cytidine 5'-diphospho)-2-C-methyl-D-erythritol + Diphosphate  (cytosol)
   Genes: WP_088772961.1

9. 4-(cytidine 5'-diphospho)-2-C-methyl-D-erythritol kinase (CDPMEK), EC 2.7.1.148
   4-(cytidine 5'-diphospho)-2-C-methyl-D-erythritol + ATP → 2-phospho-4-(cytidine 5'-diphospho)-2-C-methyl-D-erythritol + ADP + H+  (cytosol)
   Genes: WP_088771786.1

10. 2-C-methyl-D-erythritol 2,4-cyclodiphosphate synthase (MECDPS), EC 4.6.1.12
   2-phospho-4-(cytidine 5'-diphospho)-2-C-methyl-D-erythritol → 2-C-methyl-D-erythritol 2,4-cyclodiphosphate + CMP  (cytosol)
   Genes: WP_088772724.1

11. 2C-methyl-D-erythritol 2,4 cyclodiphosphate dehydratase (MECDPDH2)
   2-C-methyl-D-erythritol 2,4-cyclodiphosphate + NADH → 1-hydroxy-2-methyl-2-(E)-butenyl 4-diphosphate + H2O + NAD+  (cytosol)
   Genes: WP_088772259.1

12. 1-hydroxy-2-methyl-2-(E)-butenyl 4-diphosphate reductase (dmpp) (DMPPS), EC 1.17.1.2
   H+ + 1-hydroxy-2-methyl-2-(E)-butenyl 4-diphosphate + NADH → Dimethylallyl diphosphate + H2O + NAD+  (cytosol)
   Genes: WP_088771794.1 or WP_088773159.1

13. Dimethylallyltranstransferase (DMATT), EC 2.5.1.1
   Dimethylallyl diphosphate + Isopentenyl diphosphate → Geranyl diphosphate + Diphosphate  (cytosol)
   Genes: WP_088773051.1

14. Geranyltranstransferase (GRTT), EC 2.5.1.10
   Geranyl diphosphate + Isopentenyl diphosphate → Farnesyl diphosphate + Diphosphate  (cytosol)
   Genes: WP_088773051.1

15. Heme O synthase (HEMEOS), EC 2.5.1.-
   Farnesyl diphosphate + H2O + Protoheme → Heme O + Diphosphate  (cytosol)
   Genes: WP_088773177.1

16. Octaprenyl pyrophosphate synthase (OCTDPS), EC 2.5.1.90
   Farnesyl diphosphate + 5 Isopentenyl diphosphate → All-trans-Octaprenyl diphosphate + 5 Diphosphate  (cytosol)
   Genes: WP_088772544.1

17. 1,4-dihydroxy-2-naphthoate octaprenyltransferase (DHNAOT)
   1,4-Dihydroxy-2-naphthoate + All-trans-Octaprenyl diphosphate → 2-Demethylmenaquinone 8 + CO2 + H+ + Diphosphate  (cytosol)

18. S-adenosylmethione:2-demethylmenaquinone methyltransferase (AMMQT8_2)
   2-Demethylmenaquinone 8 + S-Adenosyl-L-methionine → S-Adenosyl-L-homocysteine + H+ + Menaquinone 8  (cytosol)
   Genes: WP_088773075.1

19. L-aspartate oxidase (ASPO4)
   L-Aspartate + Menaquinone 8 → H+ + Iminoaspartate + Menaquinol 8  (cytosol)
   Genes: WP_088772292.1

20. Quinolinate synthase (QULNS), EC 2.5.1.72
   Dihydroxyacetone phosphate + Iminoaspartate → 2 H2O + Phosphate + Quinolinate  (cytosol)
   Genes: WP_088772290.1

21. Nicotinate-nucleotide diphosphorylase (carboxylating) (NNDPR), EC 2.4.2.19
   2 H+ + 5-Phospho-alpha-D-ribose 1-diphosphate + Quinolinate → CO2 + Nicotinate D-ribonucleotide + Diphosphate  (cytosol)
   Genes: WP_088772291.1

22. Hydroxybenzoate octaprenyltransferase (HBZOPT), EC 2.5.1.39
   4-Hydroxybenzoate + All-trans-Octaprenyl diphosphate → 3-Octaprenyl-4-hydroxybenzoate + Diphosphate  (cytosol)
   Genes: WP_088773138.1

23. Octaprenyl-hydroxybenzoate decarboxylase (OPHBDC), EC 4.1.1.98
   3-Octaprenyl-4-hydroxybenzoate + H+ → 2-Octaprenylphenol + CO2  (cytosol)

24. 2-Octaprenylphenol hydroxylase (OPHHX)
   2-Octaprenylphenol + 0.5 O2 → 2-Octaprenyl-6-hydroxyphenol  (cytosol)
   Genes: WP_088773076.1

25. Undecaprenyl diphosphate synthase (UDCPDPS), EC 2.5.1, 2.5.1.31, 2.5.1.
   Farnesyl diphosphate + 8 Isopentenyl diphosphate → 8 Diphosphate + Undecaprenyl diphosphate  (cytosol)
   Genes: WP_088771914.1

26. 1-hydroxy-2-methyl-2-(E)-butenyl 4-diphosphate reductase (ipdp) (IPDPS), EC 1.17.1.2
   H+ + 1-hydroxy-2-methyl-2-(E)-butenyl 4-diphosphate + NADH → H2O + Isopentenyl diphosphate + NAD+  (cytosol)
   Genes: WP_088771794.1 or WP_088773159.1

27. Thiazole phosphate synthesis (THZPSN)
   ATP + L-Cysteine + 1-deoxy-D-xylulose 5-phosphate + L-Tyrosine → 4-Methyl-5-(2-phosphoethyl)-thiazole + L-Alanine + AMP + CO2 + H+ + H2O + Diphosphate + 4-Hydroxy-benzyl alcohol  (cytosol)
   Genes: WP_088772192.1

28. Thiamine-phosphate diphosphorylase (TMPPP), EC 2.5.1.3
   2-Methyl-4-amino-5-hydroxymethylpyrimidine diphosphate + 4-Methyl-5-(2-phosphoethyl)-thiazole + H+ → Diphosphate + Thiamin monophosphate  (cytosol)
   Genes: WP_088772193.1

29. Thiamine-phosphate kinase (TMPK), EC 2.7.4.16
   ATP + Thiamin monophosphate → ADP + Thiamine diphosphate  (cytosol)

30. Alanine transaminase (ALATA_L2)
   L-Alanine + Pyridoxal 5'-phosphate → Pyridoxamine 5'-phosphate + Pyruvate  (cytosol)
   Genes: WP_088772087.1

31. Hypothetical enyme (HYPOE), EC 3.1.3.74
   H2O + Pyridoxamine 5'-phosphate → Phosphate + Pyridoxamine  (cytosol)

32. Pyridoxamine kinase (PYDAMK), EC 2.7.1.35
   ATP + Pyridoxamine → ADP + H+ + Pyridoxamine 5'-phosphate  (cytosol)
   Genes: WP_088773174.1

33. Pyridoxamine 5'-phosphate oxidase (PYAM5PO), EC 1.4.3.5
   H2O + O2 + Pyridoxamine 5'-phosphate → Hydrogen peroxide + Ammonium + Pyridoxal 5'-phosphate  (cytosol)
   Genes: WP_088772298.1

34. D-alanine transaminase (ALATA_D2)
   D-Alanine + Pyridoxal 5'-phosphate → Pyridoxamine 5'-phosphate + Pyruvate  (cytosol)
   Genes: WP_088772087.1

35. Pyridoxal 5-phosphate phosphatase (PYDXPP), EC 3.1.3.74
   H2O + Pyridoxal 5'-phosphate → Phosphate + Pyridoxal  (cytosol)
   Genes: WP_088772386.1

36. Pyridoxal kinase (PYDXK), EC 2.7.1.35
   ATP + Pyridoxal → ADP + H+ + Pyridoxal 5'-phosphate  (cytosol)
   Genes: WP_088773174.1

37. Gamma-glutamylcysteine synthetase (GLUCYS), EC 6.3.2.2
   ATP + L-Cysteine + L-Glutamate → ADP + Gamma-L-Glutamyl-L-cysteine + H+ + Phosphate  (cytosol)
   Genes: WP_088771969.1

38. Glutathione synthetase (GTHS), EC 6.3.2.3
   ATP + Gamma-L-Glutamyl-L-cysteine + Glycine → ADP + Reduced glutathione + H+ + Phosphate  (cytosol)
   Genes: WP_088772740.1

39. Formaldehyde glutathione ligase (spontaneous) (FALGTHLs), EC 4.4.1.22
   Formaldehyde + Reduced glutathione ⇌ Hydroxymethylglutathione  (cytosol)
   Genes: none (spontaneous)

40. Formaldehyde dehydrogenase (FALDH2), EC 1.1.1, 1.1.1.284
   Hydroxymethylglutathione + NAD+ ⇌ S-Formylglutathione + H+ + NADH  (cytosol)
   Genes: WP_088773117.1

41. S-Formylglutathione hydralase (SFGTHi), EC 3.1.2.12
   S-Formylglutathione + H2O → Formate + Reduced glutathione + H+  (cytosol)

42. Glutathione oxidoreductase (GTHOr), EC 1.8.1.7
   Oxidized glutathione + H+ + NADPH ⇌ 2 Reduced glutathione + NADP+  (cytosol)
   Genes: WP_088772496.1

43. Glutamyl-tRNA synthetase (GLUTRS), EC 6.1.1.24
   ATP + L-Glutamate + TRNA (Glu) → AMP + L-Glutamyl-tRNA(Glu) + Diphosphate  (cytosol)
   Genes: WP_088771904.1

44. Glutamyl-tRNA reductase (GLUTRR), EC 1.2.1.70
   L-Glutamyl-tRNA(Glu) + H+ + NADPH → L-Glutamate 1-semialdehyde + NADP+ + TRNA (Glu)  (cytosol)
   Genes: WP_088773208.1

45. Glutamate-1-semialdehyde aminotransferase (G1SAT), EC 5.4.3.8
   L-Glutamate 1-semialdehyde ⇌ 5-Amino-4-oxopentanoate  (cytosol)
   Genes: WP_088772738.1

46. Porphobilinogen synthase (PPBNGS), EC 4.2.1.24
   2 5-Amino-4-oxopentanoate → H+ + 2 H2O + Porphobilinogen  (cytosol)
   Genes: WP_088772561.1 or WP_088772881.1

47. Hydroxymethylbilane synthase (HMBS), EC 4.3.1.8
   H2O + 4 Porphobilinogen → Hydroxymethylbilane + 4 Ammonium  (cytosol)
   Genes: WP_088771718.1

48. Uroporphyrinogen-III synthase (UPP3S), EC 4.2.1.75
   Hydroxymethylbilane → H2O + Uroporphyrinogen III  (cytosol)

49. Uroporphyrinogen decarboxylase (uroporphyrinogen III) (UPPDC1), EC 4.1.1.37
   4 H+ + Uroporphyrinogen III → 4 CO2 + Coproporphyrinogen III  (cytosol)
   Genes: WP_088773289.1

50. Coproporphyrinogen oxidase (O2 required) (CPPPGO), EC 1.3.3.3
   Coproporphyrinogen III + 2 H+ + O2 → 2 CO2 + 2 H2O + Protoporphyrinogen IX  (cytosol)
   Genes: WP_088772338.1

51. Protoporphyrinogen oxidase (aerobic) (PPPGO), EC 1.3.3.4
   1.5 O2 + Protoporphyrinogen IX → 3 H2O + Protoporphyrin  (cytosol)
   Genes: WP_088773206.1

52. Ferrochelatase (FCLT), EC 4.99.1.1
   Fe2+ + Protoporphyrin → 2 H+ + Protoheme  (cytosol)
   Genes: WP_088772819.1

53. Oxygen Independent coproporphyrinogen-III oxidase (CPPPGO2), EC 1.3.99.22
   2 S-Adenosyl-L-methionine + Coproporphyrinogen III → 2 CO2 + 2 5'-Deoxyadenosine + 2 L-Methionine + Protoporphyrinogen IX  (cytosol)
   Genes: WP_088773248.1

54. 5'-deoxyadenosine nuclosidase (5DOAN)
   5'-Deoxyadenosine + H2O → 5'-deoxyribose + Adenine  (cytosol)

55. S-adenosylmethione:2-demthylmenaquinole methyltransferase (menaquinone 8) (AMMQLT8), EC 2.1.1.163
   2-Demethylmenaquinol 8 + S-Adenosyl-L-methionine → S-Adenosyl-L-homocysteine + H+ + Menaquinol 8  (cytosol)
   Genes: WP_088773075.1

56. 4-amino-2-methyl-5-phosphomethylpyrimidine synthetase (AMPMS)
   5-amino-1-(5-phospho-D-ribosyl)imidazole + H2O → 4-Amino-2-methyl-5-phosphomethylpyrimidine + 2 Formate + 4 H+  (cytosol)
   Genes: WP_088772189.1

57. Phosphomethylpyrimidine kinase (PMPK), EC 2.7.4.7
   4-Amino-2-methyl-5-phosphomethylpyrimidine + ATP → 2-Methyl-4-amino-5-hydroxymethylpyrimidine diphosphate + ADP  (cytosol)

58. 4-amino-2-methyl-5-phosphomethylpyrimidine synthetase (AMPMS2)
   5-amino-1-(5-phospho-D-ribosyl)imidazole + H2O + NAD+ → 4-Amino-2-methyl-5-phosphomethylpyrimidine + 2 Formate + 3 H+ + NADH  (cytosol)
   Genes: WP_088772189.1

59. Aspartate 1-decarboxylase (ASP1DC), EC 4.1.1.15
   L-Aspartate + H+ → Beta-Alanine + CO2  (cytosol)
   Genes: WP_088772353.1 or WP_088773307.1

60. Pantothenate synthase (PANTS), EC 6.3.2.1
   Beta-Alanine + ATP + (R)-Pantoate → AMP + H+ + (R)-Pantothenate + Diphosphate  (cytosol)
   Genes: WP_088772354.1

61. Pantothenate kinase (PNTK), EC 2.7.1.33
   ATP + (R)-Pantothenate → D-4'-Phosphopantothenate + ADP + H+  (cytosol)
   Genes: WP_088772352.1 or WP_088772602.1

62. Phosphopantothenate-cysteine ligase (PPNCL2), EC 6.3.2.5
   D-4'-Phosphopantothenate + CTP + L-Cysteine → N-((R)-4-Phosphopantothenoyl)-L-cysteine + CMP + H+ + Diphosphate  (cytosol)
   Genes: WP_088772629.1

63. Phosphopantothenoylcysteine decarboxylase (PPCDC), EC 4.1.1.36
   N-((R)-4-Phosphopantothenoyl)-L-cysteine + H+ → CO2 + Pantetheine 4'-phosphate  (cytosol)
   Genes: WP_088772629.1

64. Pantetheine-phosphate adenylyltransferase (PTPATi), EC 2.7.7.3
   ATP + H+ + Pantetheine 4'-phosphate → Dephospho-CoA + Diphosphate  (cytosol)
   Genes: WP_088772130.1

65. Dephospho-CoA kinase (DPCOAK), EC 2.7.1.24
   ATP + Dephospho-CoA → ADP + CoA + H+  (cytosol)
   Genes: WP_088772029.1

66. L-aspartate oxidase (ASPO3)
   L-Aspartate + Ubiquinone-8 → H+ + Iminoaspartate + Ubiquinol-8  (cytosol)
   Genes: WP_088772292.1

67. L-aspartate oxidase (ASPO5), EC 1.5.99
   L-Aspartate + Fumarate → H+ + Iminoaspartate + Succinate  (cytosol)
   Genes: WP_088772292.1

68. L-aspartate oxidase (ASPO6), EC 1.4.3.16
   L-Aspartate + O2 → H+ + Hydrogen peroxide + Iminoaspartate  (cytosol)
   Genes: WP_088772292.1

69. Biotin synthase (ala-L producing) (BTS2)
   L-Cysteine + Dethiobiotin → L-Alanine + Biotin + 2 H+  (cytosol)
   Genes: WP_088772784.1

70. Biotin synthase (BTS3r), EC 2.8.1.6
   Dethiobiotin + 2 Sulfur ⇌ Biotin + Hydrogen sulfide  (cytosol)

71. Biotin synthase (BTS4), EC 2.8.1.6
   S-Adenosyl-L-methionine + Dethiobiotin + Sulfur → Biotin + 5'-Deoxyadenosine + H+ + L-Methionine  (cytosol)
   Genes: WP_088772784.1

72. Cyclic pyranopterin monophosphate synthase (CPMPS), EC 4.1.99.18
   GTP + H2O → Cyclic pyranopterin monophosphate + Diphosphate  (cytosol)
   Genes: WP_088771727.1 and WP_088771735.1

73. Molybdopterin synthase (MPTS)
   Cyclic pyranopterin monophosphate + Cu2+ + 2 MoaD Protein with thiocarboxylate → 5 H+ + 2 MoaD Protein with carboxylate + Molybdopterin  (cytosol)

74. Molybdopterin synthase sulfurylase (MPTSS)
   ATP + H+ + MoaD Protein with carboxylate → MoaD Protein with bound AMP + Diphosphate  (cytosol)
   Genes: WP_088772800.1

75. MoaD sulfuration (nadh, assumed) (MOADSUx)
   IscS with bound sulfur + MoaD Protein with bound AMP + NADH → AMP + IscS sulfur acceptor protein + MoaD Protein with thiocarboxylate + NAD+  (cytosol)

76. ISC Cysteine desulfuration (ICYSDS)
   L-Cysteine + IscS sulfur acceptor protein → L-Alanine + IscS with bound sulfur  (cytosol)
   Genes: WP_088772103.1

77. Molybdopterin adenylyltransferase (MPTAT), EC 2.7.7.75
   ATP + H+ + Molybdopterin → Adenylated molybdopterin + Diphosphate  (cytosol)
   Genes: WP_088771735.1

78. Bis-molybdenum cofactor synthase (BMOCOS)
   Molybdenum cofactor + Adenylated molybdopterin → AMP + Bis-molybdenum cofactor + Cu2+  (cytosol)
   Genes: WP_088771734.1

79. Bis-molybdopterin guanine dinucleotide synthase (single GDP) (BMOGDS1)
   Bis-molybdenum cofactor + GTP + H+ → Bis-molybdopterin mono-guanine dinucleotide + Diphosphate  (cytosol)
   Genes: WP_088771731.1

80. Bis-molybdopterin guanine dinucleotide synthase (BMOGDS2)
   Bis-molybdopterin mono-guanine dinucleotide + GTP + H+ → Bis-molybdopterin guanine dinucleotide + Diphosphate  (cytosol)
   Genes: WP_088771731.1

81. Molybdenum cofactor synthase (MOCOS)
   2 H+ + Molybdate + Adenylated molybdopterin → AMP + Cu2+ + H2O + Molybdenum cofactor  (cytosol)
   Genes: WP_088771734.1

82. 3,4-Dihydroxy-2-butanone-4-phosphate synthase (DB4PS), EC 4.1.99.12
   D-Ribulose 5-phosphate → 3,4-dihydroxy-2-butanone 4-phosphate + Formate + H+  (cytosol)
   Genes: WP_088771860.1

83. Riboflavin synthase (RBFSa), EC 2.5.1.78
   4-(1-D-Ribitylamino)-5-aminouracil + 3,4-dihydroxy-2-butanone 4-phosphate → 6,7-Dimethyl-8-(1-D-ribityl)lumazine + 2 H2O + Phosphate  (cytosol)
   Genes: WP_088771859.1 and WP_088771861.1

84. Riboflavin synthase (RBFSb), EC 2.5.1.9
   2 6,7-Dimethyl-8-(1-D-ribityl)lumazine → 4-(1-D-Ribitylamino)-5-aminouracil + Riboflavin  (cytosol)
   Genes: WP_088771859.1 or (WP_088771859.1 and WP_088771861.1)

85. Riboflavin kinase (RBFK), EC 2.7.1.26
   ATP + Riboflavin → ADP + FMN + H+  (cytosol)
   Genes: WP_088773085.1

86. FMN adenylyltransferase (FMNAT), EC 2.7.7.2
   ATP + FMN + H+ → FAD + Diphosphate  (cytosol)
   Genes: WP_088773085.1

87. FAD reductase (FADRx), EC 1.5.1.45
   FAD + H+ + NADH → FADH2 + NAD+  (cytosol)
   Genes: WP_088771976.1

88. Fe(III) reduction (FE3Ri)
   FADH2 + 2 Fe3+ → FAD + 2 Fe2+ + 2 H+  (cytosol)
   Genes: WP_088771976.1

89. SUF [2Fe-2S] Synthesis II (S2FE2SS2)
   ATP + FADH2 + 2 Fe2+ + H2O + SufBCD with bound [2Fe-2S] cluster + 2 SufSE with bound sulfur → ADP + FAD + 7 H+ + Phosphate + SufBCD with two bound [2Fe-2S] clusters + 2 SufSE sulfur acceptor complex  (cytosol)

90. SUF [4Fe-4S] Reduction (S4FE4SR)
   FADH2 + 2 H+ + SufBCD with two bound [2Fe-2S] clusters → FAD + SufBCD with bound [4Fe-4S] cluster  (cytosol)
   Genes: WP_088772482.1 and WP_088772483.1 and WP_088772484.1

91. SUF [4Fe-4S] Transfer (S4FE4ST)
   4 H+ + SufBCD with bound [4Fe-4S] cluster → [4Fe-4S] iron-sulfur cluster + SufBCD scaffold complex  (cytosol)
   Genes: WP_088772128.1 and WP_088772482.1 and WP_088772483.1 and WP_088772484.1

92. Lipoate synthase (LIPOS)
   [4Fe-4S] iron-sulfur cluster + 2 S-Adenosyl-L-methionine + H+ + NAD+ + Octanoate (protein bound) → [2Fe-2S] iron-sulfur cluster + 2 5'-Deoxyadenosine + 2 Fe2+ + Lipoate (protein bound) + 2 L-Methionine + NADH  (cytosol)
   Genes: WP_088772667.1

93. Biotin synthase (BTS5)
   [2Fe-2S] iron-sulfur cluster + S-Adenosyl-L-methionine + Dethiobiotin → [2Fe-1S] desulfurated iron-sulfur cluster + Biotin + 5'-Deoxyadenosine + H+ + L-Methionine  (cytosol)
   Genes: WP_088772784.1

94. SUF [2Fe-2S] regeneration (S2FE2SR)
   [2Fe-1S] desulfurated iron-sulfur cluster + ATP + H2O + SufBCD scaffold complex + SufSE with bound sulfur → ADP + 5 H+ + Phosphate + SufBCD with bound [2Fe-2S] cluster + SufSE sulfur acceptor complex  (cytosol)
   Genes: WP_088772127.1 and WP_088772482.1 and WP_088772483.1 and WP_088772484.1 and WP_088772589.1

95. SUF [2Fe-2S] Transfer (S2FE2ST)
   4 H+ + SufBCD with bound [2Fe-2S] cluster → [2Fe-2S] iron-sulfur cluster + SufBCD scaffold complex  (cytosol)
   Genes: WP_088772128.1 and WP_088772482.1 and WP_088772483.1 and WP_088772484.1

96. SUF Cysteine desulfuration (SCYSDS)
   L-Cysteine + SufSE sulfur acceptor complex → L-Alanine + SufSE with bound sulfur  (cytosol)
   Genes: WP_088772127.1 and WP_088772589.1

97. GDP diphosphokinase (GDPDPK), EC 2.7.6.5
   ATP + GDP → AMP + H+ + Guanosine 3',5'-bis(diphosphate)  (cytosol)
   Genes: WP_088772163.1 or WP_088773433.1

98. Guanosine-3',5'-bis(diphosphate) 3'-diphosphatase (PPGPPDP), EC 3.1.7.2
   H2O + Guanosine 3',5'-bis(diphosphate) → GDP + Diphosphate  (cytosol)
   Genes: WP_088772163.1

99. Glutathione hydralase (periplasmic) (GTHRDHpp), EC 3.4.19, 3.4.19.13
   Reduced glutathione + H2O → Cys-Gly + L-Glutamate  (periplasm)
   Genes: WP_088773446.1

100. GTP cyclohydrolase I (GTPCI), EC 3.5.4.16
   GTP + H2O → 2-Amino-4-hydroxy-6-(erythro-1,2,3-trihydroxypropyl)dihydropteridine triphosphate + Formate + H+  (cytosol)
   Genes: WP_088772829.1

101. Dihydroneopterin triphosphate pyrophosphatase (DNTPPA), EC 3.6.1.67
   2-Amino-4-hydroxy-6-(erythro-1,2,3-trihydroxypropyl)dihydropteridine triphosphate + H2O → Dihydroneopterin monophosphate + H+ + Diphosphate  (cytosol)
   Genes: WP_088771767.1 or WP_088772288.1 or WP_088773131.1 or WP_088773463.1

102. Dihydroneopterin monophosphate dephosphorylase (DNMPPA), EC 3.6.1.-
   Dihydroneopterin monophosphate + H2O → Dihydroneopterin + Phosphate  (cytosol)
   Genes: WP_088771767.1 or WP_088772288.1 or WP_088773131.1

103. Dihydroneopterin aldolase reversible (DHNPA2r), EC 4.1.2.25
   Dihydroneopterin ⇌ 6-hydroxymethyl dihydropterin + Glycolaldehyde  (cytosol)

104. 6-hydroxymethyl-dihydropterin pyrophosphokinase (HPPK2), EC 2.7.6.3
   6-hydroxymethyl dihydropterin + ATP → 6-hydroxymethyl-dihydropterin pyrophosphate + AMP + H+  (cytosol)
   Genes: WP_088772777.1

105. GTP cyclohydrolase II (25drapp) (GTPCII2), EC 3.5.4.25
   GTP + 3 H2O → 2,5-Diamino-6-(ribosylamino)-4-(3H)-pyrimidinone 5'-phosphate + Formate + 2 H+ + Diphosphate  (cytosol)
   Genes: WP_088771860.1

106. Diaminohydroxyphosphoribosylaminopryrimidine deaminase (25drapp) (DHPPDA2), EC 3.5.4.26
   2,5-Diamino-6-(ribosylamino)-4-(3H)-pyrimidinone 5'-phosphate + H+ + H2O → 5-Amino-6-(5'-phosphoribosylamino)uracil + Ammonium  (cytosol)
   Genes: WP_088771862.1

107. 5-amino-6-(5-phosphoribosylamino)uracil reductase (APRAUR), EC 1.1.1.193
   5-Amino-6-(5'-phosphoribosylamino)uracil + H+ + NADPH → 5-Amino-6-(5'-phosphoribitylamino)uracil + NADP+  (cytosol)
   Genes: WP_088771862.1

108. Pyrimidine phosphatase (PMDPHT), EC 3.1.3.-
   5-Amino-6-(5'-phosphoribitylamino)uracil + H2O → 4-(1-D-Ribitylamino)-5-aminouracil + Phosphate  (cytosol)

109. GTP diphosphokinase (GTPDPK), EC 2.7.6.5
   ATP + GTP → AMP + Guanosine 3'-diphosphate 5'-triphosphate + H+  (cytosol)
   Genes: WP_088773433.1

110. Guanosine 3'-diphosphate 5'-triphosphate 3'-diphosphatase (GDPTPDP), EC 3.1.7.2
   Guanosine 3'-diphosphate 5'-triphosphate + H2O → GTP + Diphosphate  (cytosol)
   Genes: WP_088772163.1

111. Guanosine-5'-triphosphate,3'-diphosphate diphosphatase (GTPDPDP), EC 3.6.1.40
   Guanosine 3'-diphosphate 5'-triphosphate + H2O → H+ + Phosphate + Guanosine 3',5'-bis(diphosphate)  (cytosol)
   Genes: WP_088773481.1

112. Hydroxymethylpyrimidine kinase (ATP) (HMPK1), EC 2.7.1.49
   4-Amino-5-hydroxymethyl-2-methylpyrimidine + ATP → 4-Amino-2-methyl-5-phosphomethylpyrimidine + ADP + H+  (cytosol)
   Genes: WP_088773174.1

113. Lipoyl(octanoyl) transferase (LIPOCT)
   H+ + Octanoyl-ACP (n-C8:0ACP) → Acyl carrier protein + Octanoate (protein bound)  (cytosol)
   Genes: WP_088772533.1

114. 3-methyl-2-oxobutanoate hydroxymethyltransferase (MOHMT), EC 2.1.2.11
   3-Methyl-2-oxobutanoate + H2O + 5,10-Methylenetetrahydrofolate → 2-Dehydropantoate + 5,6,7,8-Tetrahydrofolate  (cytosol)
   Genes: WP_088772355.1

115. 2-dehydropantoate 2-reductase (DPR), EC 1.1.1.169
   2-Dehydropantoate + H+ + NADPH → NADP+ + (R)-Pantoate  (cytosol)

116. NAD diphosphatase (NADDP), EC 3.6.1.9
   H2O + NAD+ → AMP + 2 H+ + NMN  (cytosol)
   Genes: WP_088772357.1

117. Nicotinamide-nucleotide adenylyltransferase (NMNAT), EC 2.7.7.18
   ATP + H+ + NMN → NAD+ + Diphosphate  (cytosol)
   Genes: WP_088772954.1

118. NAD kinase (NADK), EC 2.7.1.23
   ATP + NAD+ → ADP + H+ + NADP+  (cytosol)
   Genes: WP_088772868.1

119. NAD synthase (nh3) (NADS1), EC 6.3.1.5
   ATP + Deamino-NAD+ + Ammonium → AMP + H+ + NAD+ + Diphosphate  (cytosol)
   Genes: WP_088772069.1

120. Naphthoate synthase (NPHS), EC 4.1.3.36
   O-Succinylbenzoyl-CoA → CoA + 1,4-Dihydroxy-2-naphthoate  (cytosol)

121. Octanoate non-lipoylated apo domain ligase (OCTNLL)
   ATP + H+ + Octanoate (n-C8:0) → AMP + Octanoate (protein bound) + Diphosphate  (cytosol)
   Genes: WP_088772463.1

122. 4-Hydroxy-L-threonine kinase (4HTHRK), EC 2.7.1
   4-Hydroxy-L-threonine + ATP → ADP + H+ + O-Phospho-4-hydroxy-L-threonine  (cytosol)
   Genes: WP_088772907.1

123. 4-Hydroxy-L-threonine synthase (4HTHRS), EC 4.2.3.1
   H2O + O-Phospho-4-hydroxy-L-threonine → 4-Hydroxy-L-threonine + Phosphate  (cytosol)
   Genes: WP_088772906.1

124. Pyridoxine 5-phosphate phosphatase (PDXPP), EC 3.1.3.74
   H2O + Pyridoxine 5'-phosphate → Phosphate + Pyridoxine  (cytosol)
   Genes: WP_088772386.1

125. Pyridoxine kinase (PYDXNK), EC 2.7.1.35
   ATP + Pyridoxine → ADP + H+ + Pyridoxine 5'-phosphate  (cytosol)
   Genes: WP_088773174.1

Genes: WP_088772907.1, WP_088772906.1, WP_088772775.1, WP_088772087.1, WP_088773075.1, WP_088772189.1, WP_088771862.1, WP_088772353.1, WP_088773307.1, WP_088772292.1, WP_088771734.1, WP_088771731.1, WP_088772784.1, WP_088771786.1, WP_088771727.1, WP_088771735.1, WP_088772338.1, WP_088773248.1, WP_088771860.1, WP_088771908.1, WP_088771964.1, WP_088772777.1, WP_088773051.1, WP_088771794.1, WP_088773159.1, WP_088771767.1, WP_088772288.1, WP_088773131.1, WP_088773463.1, WP_088772029.1, WP_088773062.1, WP_088772507.1, WP_088771976.1, WP_088773117.1, WP_088772819.1, WP_088773085.1, WP_088772738.1, WP_088772163.1, WP_088773433.1, WP_088771969.1, WP_088773208.1, WP_088771904.1, WP_088772496.1, WP_088773446.1, WP_088772740.1, WP_088772829.1, WP_088773481.1, WP_088773138.1, WP_088773177.1, WP_088771718.1, WP_088773174.1, WP_088772103.1, WP_088772533.1, WP_088772667.1, WP_088772259.1, WP_088772724.1, WP_088772961.1, WP_088772355.1, WP_088772800.1, WP_088772357.1, WP_088772868.1, WP_088772069.1, WP_088772954.1, WP_088772291.1, WP_088772544.1, WP_088772463.1, WP_088773076.1, WP_088772354.1, WP_088772386.1, WP_088772352.1, WP_088772602.1, WP_088772561.1, WP_088772881.1, WP_088772629.1, WP_088773206.1, WP_088772130.1, WP_088772298.1, WP_088772290.1, WP_088771859.1, WP_088771861.1, WP_088772127.1, WP_088772482.1, WP_088772483.1, WP_088772484.1, WP_088772589.1, WP_088772128.1, WP_088772192.1, WP_088772193.1, WP_088771914.1, WP_088773289.1